Organism: Tateyamaria omphalii DOK1-4, genome GCF_001969365.1 (Alphaproteobacteria); 9 of 11 orthologous groups of one pathway present.

- PrsA, Phosphoribosylpyrophosphate synthetase (COG0462; EC 2.7.6.1): BWR18_RS11610 (WP_076628404.1, 339 aa)
  D-ribose 5-phosphate + ATP = 5-phospho-alpha-D-ribose 1-diphosphate + AMP + H(+)
- HisG, ATP phosphoribosyltransferase (COG0040; EC 2.4.2.17): BWR18_RS12730 (WP_076628736.1, 228 aa)
  1-(5-phospho-beta-D-ribosyl)-ATP + diphosphate = 5-phospho-alpha-D-ribose 1-diphosphate + ATP
- HisI2, Phosphoribosyl-ATP pyrophosphohydrolase (COG0140; EC 3.6.1.31): BWR18_RS09395 (WP_076627725.1, 103 aa)
  1-(5-phospho-beta-D-ribosyl)-ATP + H2O = 1-(5-phospho-beta-D-ribosyl)-5'-AMP + diphosphate + H(+)
- HisI1, Phosphoribosyl-AMP cyclohydrolase (COG0139; EC 3.5.4.19): BWR18_RS08005 (WP_076630193.1, 120 aa)
  1-(5-phospho-beta-D-ribosyl)-5'-AMP + H2O = 1-(5-phospho-beta-D-ribosyl)-5-[(5-phospho-beta-D-ribosylamino)methylideneamino]imidazole-4-carboxamide
- HisA, Phosphoribosylformimino-5-aminoimidazole carboxamide ribonucleotide (ProFAR) isomerase (COG0106; EC 5.3.1.16): BWR18_RS09415 (WP_076630228.1, 238 aa)
  1-(5-phospho-beta-D-ribosyl)-5-[(5-phospho-beta-D-ribosylamino)methylideneamino]imidazole-4-carboxamide = 5-[(5-phospho-1-deoxy-D-ribulos-1-ylimino)methylamino]-1-(5-phospho-beta-D-ribosyl)imidazole-4-carboxamide
- HisF, Imidazole glycerol-phosphate, synthase subunit (COG0107; EC 4.3.2.10): BWR18_RS09400 (WP_076627726.1, 253 aa)
  5-[(5-phospho-1-deoxy-D-ribulos-1-ylimino)methylamino]-1-(5-phospho-beta-D-ribosyl)imidazole-4-carboxamide + L-glutamine = D-erythro-1-(imidazol-4-yl)glycerol 3-phosphate + 5-amino-1-(5-phospho-beta-D-ribosyl)imidazole-4-carboxamide + L-glutamate + H(+)
- HisH, Imidazole glycerol-phosphate synthase, glutamine amidotransferase subunit (COG0118; EC 4.3.2.10): BWR18_RS09390 (WP_076627724.1, 212 aa)
  5-[(5-phospho-1-deoxy-D-ribulos-1-ylimino)methylamino]-1-(5-phospho-beta-D-ribosyl)imidazole-4-carboxamide + L-glutamine = D-erythro-1-(imidazol-4-yl)glycerol 3-phosphate + 5-amino-1-(5-phospho-beta-D-ribosyl)imidazole-4-carboxamide + L-glutamate + H(+)
- HisB2, Imidazole glycerol-phosphate dehydratase (COG0131; EC 4.2.1.19): BWR18_RS09385 (WP_076627723.1, 195 aa)
  D-erythro-1-(imidazol-4-yl)glycerol 3-phosphate = 3-(imidazol-4-yl)-2-oxopropyl phosphate + H2O
- HisD, Histidinol dehydrogenase (COG0141; EC 1.1.1.23): BWR18_RS00345 (WP_076626135.1, 433 aa), BWR18_RS03280 (WP_076626691.1, 442 aa)
  L-histidinol + 2 NAD(+) + H2O = L-histidine + 2 NADH + 3 H(+)
Not found in this genome: HisB1/GmhB (COG0241), HIS2 (COG1387)

Pathway or system: Histidine biosynthesis.
